Fatty acid biosynthesis in Parasphaerochaeta coccoides DSM 17374

Class: Lipid metabolism. Proteins placed by automatic annotation (unreviewed entries).

Member: 3-oxoacyl-[acyl-carrier-protein] reductase (EC 1.1.1.100). Genes: Spico_1561 (F4GJL6)
  a (3R)-hydroxyacyl-[ACP] + NADP(+) = a 3-oxoacyl-[ACP] + NADPH + H(+) [RHEA:17397]
Member: trans-2-enoyl-CoA reductase (NAD(+)) (EC 1.3.1.44). Genes: fabV (Spico_1558, F4GJL3)
  a 2,3-saturated acyl-CoA + NAD(+) = a (2E)-enoyl-CoA + NADH + H(+) [RHEA:18177]
Member: beta-ketoacyl-[acyl-carrier-protein] synthase I (EC 2.3.1.41); beta-ketoacyl-[acyl-carrier-protein] synthase II (EC 2.3.1.179). Genes: Spico_1560 (F4GJL5)
  a fatty acyl-[ACP] + malonyl-[ACP] + H(+) = a 3-oxoacyl-[ACP] + holo-[ACP] + CO2 [RHEA:22836]
  (9Z)-hexadecenoyl-[ACP] + malonyl-[ACP] + H(+) = 3-oxo-(11Z)-octadecenoyl-[ACP] + holo-[ACP] + CO2 [RHEA:55040]
Other members. Genes: acpP (Spico_0519, F4GJA7), Spico_1563 (F4GJL8)
